Target: AR
Organism: Homo sapiens
Evidence: text mining, prediction, high-throughput screens or automatic expansion of pathway diagrams; not curated as such by hand
Identifier: P10275
Protein name: Androgen receptor

Text-mined or predicted regulation:
- EGF (Pro-epidermal growth factor) acts on AR [REACH, Sparser; PMID 20383201, 21820033, 24931201, 24948875, 25133482, 27487144, 31693867]
- PAK2 (Serine/threonine-protein kinase PAK 2) acts on AR [Sparser; PMID 21782001, 24397471, 24424504]
- PDIA3 (Protein disulfide-isomerase A3) acts on AR [Sparser; PMID 21782001, 24397471, 24424504]
- PKM (Pyruvate kinase PKM) acts on AR [REACH, Sparser; PMID 21782001, 24397471, 24424504]
- CDK19 (Cyclin-dependent kinase 19) acts on AR [Sparser; PMID 21820033, 24424504]
- IGF1 (Insulin-like growth factor 1) acts on AR [REACH, Sparser; PMID 19679072, 27487144]
- MAP2K4 (Dual specificity mitogen-activated protein kinase kinase 4) acts on AR [REACH; PMID 21820033, 24424504]
- MAPK9 (Mitogen-activated protein kinase 9) acts on AR [Sparser; PMID 28468774, 30928381]
- NRG1 (Pro-neuregulin-1, membrane-bound isoform) acts on AR [REACH; PMID 20383201, 27426262]
- ABCC5 (ATP-binding cassette sub-family C member 5) acts on AR [Sparser; PMID 33994848]
- BMX (Cytoplasmic tyrosine-protein kinase BMX) acts on AR [RLIMS-P; PMID 21350583]
- BRS3 (Bombesin receptor subtype-3) acts on AR [Sparser; PMID 20383201]
- DIPK2A (Divergent protein kinase domain 2A) acts on AR [Sparser; PMID 25190502]
- GAS6 (Growth arrest-specific protein 6) acts on AR [REACH; PMID 20383201]
- HYCC1 (Hyccin) acts on AR [REACH; PMID 34435708]
- IL6 (Interleukin-6) acts on AR [REACH; PMID 20383201]
- MAP2K6 (Dual specificity mitogen-activated protein kinase kinase 6) acts on AR [REACH; PMID 24424504]
- PMAIP1 (Phorbol-12-myristate-13-acetate-induced protein 1) acts on AR [Sparser; PMID 22761715]
- RPS6KA3 (Ribosomal protein S6 kinase alpha-3) acts on AR [NetworKIN; PMID 17570479]
- Signalling regulators without a cited paper, each acts on AR: ANXA1 [REACH]
- NFE2L2 (Nuclear factor erythroid 2-related factor 2) induces transcription of AR [ExTRI; PMID 15655294, 17640564, 18588981, 22951256, 24466341]
- NCOA1 (Nuclear receptor coactivator 1) induces transcription of AR [ExTRI, GEREDB; PMID 11673464, 12163482, 15514032, 23145053]
- NCOA3 (Nuclear receptor coactivator 3) induces transcription of AR [ExTRI, GEREDB; PMID 10965917, 17108143, 19305643]
- TGFB1I1 (Transforming growth factor beta-1-induced transcript 1 protein) induces transcription of AR [ExTRI; PMID 10075738, 11532379, 21515881]
- FOXN1 (Forkhead box protein N1) induces transcription of AR [ExTRI; PMID 12111703, 16187311]
- HNF4A (Hepatocyte nuclear factor 4-alpha) induces transcription of AR [ExTRI; PMID 12466965, 16474850]
- HOXC8 (Homeobox protein Hox-C8) represses transcription of AR [ExTRI, GEREDB; PMID 14522913, 21047772]
- MYBL2 (Myb-related protein B) induces transcription of AR [ExTRI, GEREDB; PMID 17975021, 18945670]
- SMAD3 (SMAD family member 3) induces transcription of AR [ExTRI, GEREDB, RegNetwork, TRED, DoRothEA confidence D; PMID 11280774, 12226080]
- SMARCC1 (SWI/SNF complex subunit SMARCC1) induces transcription of AR [ExTRI, GEREDB; PMID 15923603, 18581278]
- VSX2 (Visual system homeobox 2) induces transcription of AR [ExTRI; PMID 12466965, 16492776]
- ARID1A (AT-rich interactive domain-containing protein 1A) induces transcription of AR [GEREDB; PMID 12200431]
- CEBPD (CCAAT/enhancer-binding protein delta) induces transcription of AR [ExTRI; PMID 24810056]
- DNMT1 (DNA (cytosine-5)-methyltransferase 1) induces transcription of AR [ExTRI; PMID 21966451]
- ELF3 (ETS-related transcription factor Elf-3) induces transcription of AR [ExTRI; PMID 23435425]
- ESR2 (Estrogen receptor beta) induces transcription of AR [ExTRI; PMID 14734014]
- EZH2 (Histone-lysine N-methyltransferase EZH2) induces transcription of AR [ExTRI; PMID 22179855]
- FOXD2 (Forkhead box protein D2) induces transcription of AR [ExTRI; PMID 9547356]
- FOXP1 (Forkhead box protein P1) induces transcription of AR [ExTRI; PMID 18640093]
- GABPA (GA-binding protein alpha chain) induces transcription of AR [ExTRI, ReMap, DoRothEA confidence D; PMID 24753418]
- GATA4 (Transcription factor GATA-4) induces transcription of AR [ExTRI; PMID 10318839]
- HEY1 (Hairy/enhancer-of-split related with YRPW motif protein 1) induces transcription of AR [ExTRI; PMID 15684393]
- KAT5 (Histone acetyltransferase KAT5) induces transcription of AR [ExTRI; PMID 11994312]
- MAX (Protein max) regulates transcription of AR [FANTOM4, DoRothEA confidence D; PMID 10551783]
- NFIC (Nuclear factor 1 C-type) induces transcription of AR [ARACNe-GTEx, ExTRI, FANTOM4, DoRothEA confidence D; PMID 10478840]
- NFKB2 (Nuclear factor NF-kappa-B p100 subunit) induces transcription of AR [ExTRI; PMID 17082635]
- NKX2-5 (Homeobox protein Nkx-2.5) induces transcription of AR [ExTRI; PMID 10318839]
- NONO (Non-POU domain-containing octamer-binding protein) induces transcription of AR [ExTRI; PMID 17452459]
- NRF1 (Nuclear respiratory factor 1) induces transcription of AR [ExTRI; PMID 24466341]
- PAX6 (Paired box protein Pax-6) induces transcription of AR [ExTRI; PMID 21935435]
- PPARG (Peroxisome proliferator-activated receptor gamma) represses transcription of AR [GEREDB; PMID 18335975]
- RELB (Transcription factor RelB) induces transcription of AR [ExTRI; PMID 17082635]
- SFPQ (Splicing factor, proline- and glutamine-rich) induces transcription of AR [ExTRI; PMID 17452459]
- SMAD4 (SMAD family member 4) represses transcription of AR [GEREDB, RegNetwork, TRED, DoRothEA confidence D; PMID 12226080]
- SRY (Sex-determining region Y protein) induces transcription of AR [ExTRI; PMID 11585838]
- STAT5A (Signal transducer and activator of transcription 5A) induces transcription of AR [ExTRI; PMID 19417088]
- TCF20 (Transcription factor 20) induces transcription of AR [ExTRI; PMID 21935435]
- TCF21 (Transcription factor 21) induces transcription of AR [ExTRI; PMID 15919722]
- TP63 (Tumor protein 63) induces transcription of AR [ExTRI; PMID 21303954]
- YY1 (Transcriptional repressor protein YY1) induces transcription of AR [GEREDB; PMID 19668226]
- Transcription factors without a cited paper, each regulates transcription of AR: CTCF, GATA3, SPI1, STAT1, TFAP2C [PAZAR, DoRothEA confidence D]; RARA [RegNetwork, TRED, DoRothEA confidence D]
- Phosphorylation at Ser83 by SRC [REACH, Sparser; PMID 24859991]; PTEN [REACH; PMID 24480624]; CDK2 [RLIMS-P; PMID 29157894]; NRG1 [REACH; PMID 27426262]; AR [REACH; PMID 24424504]; VAV3 [REACH, RLIMS-P, Sparser; PMID 23566222]; BRD4 [REACH; PMID 28062857]; GRB10 [REACH; PMID 33038264]; ABCC5 [Sparser; PMID 33994848]; HSPB1 [RLIMS-P; PMID 17974989]; ANXA1 [REACH]
- Phosphorylation at Ser96 by HYCC1 [REACH; PMID 34435708]
- Phosphorylation at Ser215 by IGF1 [REACH, Sparser; PMID 19679072, 27487144]; EGF [Sparser; PMID 21820033]; AR [REACH; PMID 22986532]; DIPK2A [Sparser; PMID 25190502]; MDM2 [REACH; PMID 27835608]
- Phosphorylation at Tyr269 by SRC [REACH, Sparser; PMID 20383201, 30228349]; EGF [REACH; PMID 24948875, 25133482]; NRG1 [REACH; PMID 20383201]; GAS6 [REACH; PMID 20383201]
- Phosphorylation at Ser310 by PKM [REACH, Sparser; PMID 21782001, 24397471, 24424504]; PAK2 [Sparser; PMID 21782001, 24397471, 24424504]; PDIA3 [Sparser; PMID 21782001, 24397471, 24424504]; CDK19 [Sparser; PMID 21820033, 24424504]; PAK6 [REACH; PMID 28007610]; CDK9 [REACH; PMID 25691442]; AR [REACH; PMID 25691442]
- Phosphorylation at Ser346 by PAK6 [REACH; PMID 28007610]
- Phosphorylation at Tyr514 by SRC [REACH; PMID 19182515]
- Phosphorylation at Ser516 by EGF [REACH, Sparser; PMID 21820033, 27487144]
- Phosphorylation at Tyr535 by EGF [REACH, Sparser; PMID 20383201, 24931201, 24948875, 25133482, 31693867]; NRG1 [REACH; PMID 20383201]; GAS6 [REACH; PMID 20383201]; EGFR [REACH, Sparser; PMID 24868554]; IL6 [REACH; PMID 20383201]; BMX [RLIMS-P; PMID 21350583]; CSK [Sparser; PMID 24868554]; BRS3 [Sparser; PMID 20383201]
- Phosphorylation at Ser579 by EGF [REACH, Sparser; PMID 21820033, 27487144]
- Phosphorylation at Ser651 by MAP2K4 [REACH; PMID 21820033, 24424504]; MAPK9 [Sparser; PMID 28468774, 30928381]; EGF [Sparser; PMID 21820033]; MAP2K6 [REACH; PMID 24424504]; PMAIP1 [Sparser; PMID 22761715]
- Phosphorylation at Ser792 by EGF [Sparser; PMID 21820033]; DIPK2A [Sparser; PMID 25190502]